3,4-dihydroxybenzoate biosynthesis in Colletotrichum shisoi

Class: Aromatic compound metabolism. Proteins placed by automatic annotation (unreviewed entries).

Sub-pathway: 3,4-dihydroxybenzoate from 3-dehydroquinate
Step 1 of 2: 3-dehydroquinate dehydratase (EC 4.2.1.10). Genes: QutE1 (CSHISOI_11372, A0A5Q4BBV8)
  3-dehydroquinate = 3-dehydroshikimate + H2O [RHEA:21096]
